# Multi-process regulation > phosphatidylinositol and inositol phosphate system > degradation > 5-phosphatase activities > type-II inositol-polyphosphate 5-phosphatase

Organism: Solanum lycopersicum
Source: MapMan bin assignment (PLAZA 5.0)

Genes assigned to this bin (4):
LOC101253551, LOC101257789, Solyc12g019080.3, Solyc12g096660.3

Identifier: 27.5.2.4.2
Parent bin: Multi-process regulation > phosphatidylinositol and inositol phosphate system > degradation > 5-phosphatase activities
